Galactose metabolism in Mycobacterium chubuense NBB4
Subsystem of EMBL GEMs Mycobacterium chubuense NBB4, a genome-scale metabolic model of Mycobacterium chubuense NBB4. It holds 3 reactions and 1 gene.
The model file names no subsystems; reactions are grouped by the subsystem or pathway that their identifiers have in BiGG, VMH, KEGG or MetaCyc, so a group may be only a fragment of its pathway.

- Alpha-D-Galactose 1-phosphate + H+ + UTP <=> Diphosphate + UDPgalactose in the cytosol. Galactose 1 phosphate uridylyltransferase (EC 2.7.7.64), no gene assigned.
- H2O + Tryptophanyl-beta-D-glucuronide => D-Glucuronate + H+ + L-Tryptophan in the cytosol. Beta-glucuronidase (tryptophanyl), encoded by WP_041783030.1.
- L-Tryptophan + UDP-D-glucuronate <=> UDP + Tryptophanyl-beta-D-glucuronide in the cytosol. Glucuronosyltransferase (tryptophanyl), no gene assigned.